# Cytoskeleton organisation > actin and tubulin folding

Organism: Fragaria vesca
Source: MapMan bin assignment (PLAZA 5.0)

Cytoskeleton organisation > actin and tubulin folding > CCT chaperonin folding complex (8):
FvH4_1g11210, FvH4_3g15890, FvH4_7g06380, FvH4_5g28870, FvH4_3g27240, FvH4_5g20270, FvH4_6g27660, FvH4_2g37790

Cytoskeleton organisation > actin and tubulin folding > Prefoldin co-chaperone complex (6):
FvH4_4g15650, FvH4_4g37090, FvH4_4g20250, FvH4_3g05660, FvH4_6g02700, FvH4_4g05950

Cytoskeleton organisation > actin and tubulin folding > post-CCT Tubulin folding pathway (8):
- FvH4_5g33370
- FvH4_1g20700
- FvH4_7g08250
- FvH4_4g13730
- FvH4_5g30040
- FvH4_5g39540
- FvH4_7g07840
- FvH4_7g07690

Identifier: 20.3
Parent bin: Cytoskeleton organisation
Child terms with annotated genes: Cytoskeleton organisation > actin and tubulin folding > CCT chaperonin folding complex (8); Cytoskeleton organisation > actin and tubulin folding > Prefoldin co-chaperone complex (6); Cytoskeleton organisation > actin and tubulin folding > post-CCT Tubulin folding pathway (8)
